Pyridoxal 5'-phosphate biosynthesis in Ophiocordyceps unilateralis

Class: Cofactor biosynthesis. Proteins placed by automatic annotation (unreviewed entries).

Member: pyridoxal 5'-phosphate synthase (glutamine hydrolyzing) (EC 4.3.3.6). Genes: XA68_13320 (A0A2A9PBW9)
  aldehydo-D-ribose 5-phosphate + D-glyceraldehyde 3-phosphate + L-glutamine = pyridoxal 5'-phosphate + L-glutamate + phosphate + 3 H2O + H(+) [RHEA:31507]
